A KEGG organism pathway
Organism: Bombyx mori (domestic silkworm) (Eukaryotes > Animals > Insects > Lepidoptera)
Derived from the reference map by orthology, which does not show that the pathway is active here.

Reaction sequence 1:
1) Glycine => 5-Aminolevulinate. Succinyl-CoA + Glycine <=> 5-Aminolevulinate + CoA + CO2 (R00830, EC 2.3.1.37). Catalysed by 5-aminolevulinate synthase: Alas (101738292).
2) 5-Aminolevulinate => Porphobilinogen. 2 5-Aminolevulinate <=> Porphobilinogen + 2 H2O (R00036, EC 4.2.1.24). Catalysed by porphobilinogen synthase: 110385631.
3) Porphobilinogen => Hydroxymethylbilane. 4 Porphobilinogen + H2O <=> Hydroxymethylbilane + 4 Ammonia (R00084, EC 2.5.1.61). Catalysed by hydroxymethylbilane synthase: l(3)02640 (101736648).
4) Hydroxymethylbilane => Uroporphyrinogen III. Hydroxymethylbilane <=> Uroporphyrinogen III + H2O (R03165, EC 4.2.1.75). Catalysed by uroporphyrinogen-III synthase: Uros1 (101737021).
5) Uroporphyrinogen III => Coproporphyrinogen III. Uroporphyrinogen III <=> Coproporphyrinogen III + 4 CO2 (R03197, EC 4.1.1.37). Catalysed by uroporphyrinogen decarboxylase: Urod (101742739).
6) Coproporphyrinogen III => Protoporphyrinogen IX. Coproporphyrinogen III + Oxygen <=> Protoporphyrinogen IX + 2 CO2 + 2 H2O (R03220, EC 1.3.3.3). Catalysed by coproporphyrinogen III oxidase: Coprox (692932).
7) Protoporphyrinogen IX => Protoporphyrin. Protoporphyrinogen IX + 3 Oxygen <=> Protoporphyrin + 3 Hydrogen peroxide (R03222, EC 1.3.3.4). Catalysed by protoporphyrinogen/coproporphyrinogen III oxidase: Ppox (101740744).
8) Protoporphyrin => Heme. Protoporphyrin + Fe2+ <=> Heme + 2 H+ (R00310, EC 4.98.1.1). Catalysed by protoporphyrin/coproporphyrin ferrochelatase: FeCH (101743914).

Reaction sequence 2 (genes listed for only part of it):
1) L-Glutamyl-tRNA(Glu) => (S)-4-Amino-5-oxopentanoate. Reaction R04109. No gene is listed for this step.
2) (S)-4-Amino-5-oxopentanoate => 5-Aminolevulinate. Reaction R02272. No gene is listed for this step.
3) 5-Aminolevulinate => Porphobilinogen. Reaction R00036 (110385631), as in step 2 of reaction sequence 1.
4) Porphobilinogen => Hydroxymethylbilane. Reaction R00084 (l(3)02640), as in step 3 of reaction sequence 1.
5) Hydroxymethylbilane => Uroporphyrinogen III. Reaction R03165 (Uros1), as in step 4 of reaction sequence 1.
6) Uroporphyrinogen III => Coproporphyrinogen III. Reaction R03197 (Urod), as in step 5 of reaction sequence 1.
7) Coproporphyrinogen III => Coproporphyrin III. Coproporphyrinogen III + 3 Oxygen <=> Coproporphyrin III + 3 Hydrogen peroxide (R04178, EC 1.3.3.15). Catalysed by protoporphyrinogen/coproporphyrinogen III oxidase: Ppox.
8) Coproporphyrin III => Fe-coproporphyrin III. Fe-coproporphyrin III + 2 H+ <=> Coproporphyrin III + Fe2+ (R11329, EC 4.99.1.9). Catalysed by protoporphyrin/coproporphyrin ferrochelatase: FeCH.
9) Fe-coproporphyrin III => Heme. Reaction R11522. No gene is listed for this step.

Further reactions:
- L-Glutamate => L-Glutamyl-tRNA(Glu). tRNA(Glu) + L-Glutamate + ATP <=> L-Glutamyl-tRNA(Glu) + Diphosphate + AMP (R05578, EC 6.1.1.17). Catalysed by glutamyl-tRNA synthetase: GluRS-m (101738873); bifunctional glutamyl/prolyl-tRNA synthetase: GluProRS (101739247).
- Uroporphyrinogen I => Coproporphyrinogen I. Uroporphyrinogen I <=> Coproporphyrinogen I + 4 CO2 (R04972, EC 4.1.1.37). Catalysed by uroporphyrinogen decarboxylase: Urod.
- Heme <=> Biliverdin + Fe2+. Heme + 3 [Reduced NADPH---hemoprotein reductase] + 3 Oxygen <=> Biliverdin + CO + Fe2+ + 3 [Oxidized NADPH---hemoprotein reductase] + 3 H2O (R00311, EC 1.14.14.18). Catalysed by heme oxygenase 2: Ho (732895).
- Fe2+ => Fe3+. Oxygen + 4 Fe2+ + 4 H+ <=> 4 Fe3+ + 2 H2O (R00078, EC 1.16.3.1). Catalysed by ferritin heavy chain: Fer1HCH (732916).
- Biliverdin => Bilirubin. Bilirubin + NAD+ <=> Biliverdin + NADH + H+ (R02391, EC 1.3.1.24). Catalysed by biliverdin reductase / flavin reductase: 101736226.
- Bilirubin => Bilirubin beta-diglucuronide. 2 UDP-glucuronate + Bilirubin <=> 2 UDP + Bilirubin beta-diglucuronide (R02389, EC 2.4.1.17). Catalysed by glucuronosyltransferase: 100862822, 100862812, UGT10288 (100500763), UGT40A1 (692593), Ugt (100216349), UGT33D2 (100862802), UGT33D6 (100862804), UGT33K1 (100862805), UGT33R1 (100862808), UGT340C1 (100862809), UGT39C1 (100862811), UGT40B4 (100862814), UGT41A2 (100862815), UGT41A3 (100862816), UGT42A1 (100862817), UGT42A2 (100862818), UGT43B1 (100862819), UGT44A1 (100862820), UGT46A2 (100862821), UGT47A1 (100862823), UGT013830 (100862828), UGT39B1 (100862830), UGT42B1 (101739741), UGT10100 (100500758), 732962, UGT33D7 (100862841), UGT41A1 (100862843), UGT340C2 (100862810), UGT33D5 (100862845), UGT10287A (100500755), UGT10289B (100500757), Ugt2 (100174975), UGT33D3 (100862803), UGT33N1 (100862806), UGT33Q1 (100862807), UGT33R2 (100862842), 100862813, UGT10287B (100500756).
- Bilirubin beta-diglucuronide => D-Urobilinogen. Bilirubin beta-diglucuronide + 2 H2O + 3 Reduced acceptor <=> D-Urobilinogen + 2 D-Glucuronate + 3 Acceptor (R04979, EC 3.2.1.31). Catalysed by beta-glucuronidase: 101736859.
- Biliverdin => Bilirubin. Bilirubin + NADP+ <=> Biliverdin + NADPH + H+ (R02393, EC 1.3.1.24). Catalysed by biliverdin reductase / flavin reductase: 101736226.
- Heme => Cytochrome c. Cytochrome c <=> Apocytochrome c + Heme (R02480, EC 4.4.1.17). Catalysed by cytochrome c heme-lyase: Cchl (101739921).
- Heme => Heme O. Heme + H2O + trans,trans-Farnesyl diphosphate <=> Heme O + Diphosphate (R07411, EC 2.5.1.141). Catalysed by heme o synthase: Cox10 (101742139).
- Heme O => Heme A. Heme O + H2O + 2 Acceptor <=> Heme A + 2 Reduced acceptor (R07412, EC 1.17.99.9). Catalysed by heme a synthase: 101739736.

Compounds on the reference map, across all species:
L-Glutamate; Heme; Glycine; L-Threonine; Cobamide coenzyme; 5-Aminolevulinate; Bilirubin; Biliverdin; Cytochrome c; Cob(II)alamin; Siroheme; Cob(I)alamin; Porphobilinogen; Aquacob(III)alamin; Hydroxymethylbilane; Uroporphyrinogen III; Protoporphyrinogen IX; Hemoglobin; Chlorophyllide; Protoporphyrin; Precorrin 2; Uroporphyrin III; 4,5-Dioxopentanoate; Cyanocobalamin; Protochlorophyllide; L-Glutamyl-tRNA(Glu); Transferrin[Fe(II)]2; Dimethylbenzimidazole; Transferrin[Fe(III)]2; (R)-1-Aminopropan-2-ol; Coproporphyrinogen III; Aminoimidazole ribotide; Magnesium protoporphyrin; (S)-4-Amino-5-oxopentanoate; D-1-Aminopropan-2-ol O-phosphate; Magnesium protoporphyrin monomethyl ester; N1-(5-Phospho-alpha-D-ribosyl)-5,6-dimethylbenzimidazole; Chlorophyll a; Chlorophyll b; Uroporphyrinogen I; Uroporphyrin I; Coproporphyrinogen I; Coproporphyrin I; Coproporphyrin III; Precorrin 3A; Cobyrinate; Cobinamide; alpha-Ribazole; Coenzyme F430; Sirohydrochlorin; Apoferritin; Apotransferrin; Oxyhemoglobin; Myoglobin; Cytochrome a; Catalase; Peroxidase; (3Z)-Phycocyanobilin; Bilirubin beta-diglucuronide; L-Urobilinogen; I-Urobilinogen; D-Urobilinogen; L-Urobilin; Urobilin; D-Urobilin; Pheophytin a; Bacteriopheophytin; (3Z)-Phycoerythrobilin; (3Z)-Phytochromobilin; Precorrin 6Y; Precorrin 6X; Hydrogenobyrinate; Precorrin 3B; Precorrin 4; Precorrin 8X; Precorrin 5; Hydrogenobyrinate a,c diamide; Cob(II)yrinate a,c diamide; Cob(I)yrinate a,c diamide; Adenosyl cobyrinate a,c diamide; Adenosyl cobyrinate hexaamide; Adenosyl cobinamide; Adenosyl cobinamide phosphate; Adenosine-GDP-cobinamide; Bacteriochlorophyll a; Bacteriochlorophyll b; Cobalt-sirohydrochlorin; Cobalt-precorrin 4; Cobalt-precorrin 6; Cobalt-dihydro-precorrin 6; Cobalt-precorrin 8; 15,16-Dihydrobiliverdin; 13(1)-Hydroxy-magnesium-protoporphyrin IX 13-monomethyl ester; 13(1)-Oxo-magnesium-protoporphyrin IX 13-monomethyl ester; Divinylprotochlorophyllide; Divinyl chlorophyllide a; Divinylchlorophyll a; Zn-Bacteriochlorophyll a; L-Threonine O-3-phosphate; Fe2+; Fe3+; Heme A; Heme O; Cobalt-precorrin 5A; Cobalt-precorrin 5B; Cobalt-precorrin 7; 7(1)-Hydroxychlorophyllide a; Chlorophyllide b; Cobalt-factor III; Pheophorbide a; Red chlorophyll catabolite; Pyropheophorbide a; Primary fluorescent chlorophyll catabolite; 7(1)-Hydroxychlorophyll a; 3-Vinylbacteriochlorophyllide a; 3-Hydroxyethylbacteriochlorophyllide a; 3-Hydroxyethylchlorophyllide a; Bacteriochlorophyllide a; Bacteriochlorophyllide b; 8-Ethyl-12-methyl-3-vinylbacteriochlorophyllide d; Bacteriochlorophyllide d; Bacteriochlorophyllide c; Bacteriochlorophyll d; Bacteriochlorophyll c; Ferritin; 5-Oxo-delta-bilirubin; Geranylgeranyl bacteriochlorophyllide a; Fe-coproporphyrin III; 8,12-Diethyl-3-vinylbacteriochlorophyllide d; 12-Ethyl-8-propyl-3-vinylbacteriochlorophyllide d; 12-Ethyl-8-isobutyl-3-vinylbacteriochlorophyllide d; 8-Ethyl-12-methylbacteriochlorophyllide d; 8,12-Diethylbacteriochlorophyllide d; 12-Ethyl-8-propylbacteriochlorophyllide d; 12-Ethyl-8-isobutylbacteriochlorophyllide d; Geranylgeranyl bacteriochlorophyllide b; Nickel-sirohydrochlorin; Nickel-sirohydrochlorin a,c-diamide; 15,17(3)-Seco-F430-17(3)-acid; Bacteriochlorophyllide e; Biliverdin-IX-delta; Biliverdin-IX-beta; 5-Hydroxybenzimidazole; 12,18-Didecarboxysiroheme; Dihydro-heme d1; Heme d1; 5-Methoxybenzimidazole; 5-Methoxy-6-methylbenzimidazole

This pathway is Porphyrin metabolism - Bombyx mori (domestic silkworm).
KEGG pathway bmor00860
Class: Metabolism > Metabolism of cofactors and vitamins

Porphyrins are a group of chemical compounds with the backbone ring structure consisting of four linked pyrrole units. Metal complexes of porphyrins, as well as those of corrinoids with the one-carbon shorter ring structure, play important biological roles. They include iron-containing heme, magnesium-containing chlorophyll, nickel-containing coenzyme F430 and cobalt-containing cobamide (such as vitamin B12 coenzyme) as shown in this map.

Modules complete in this genome:
- Heme biosynthesis, animals and fungi, glycine => heme (M00868)

Related pathways:
- Purine metabolism; Alanine, aspartate and glutamate metabolism; Glycine, serine and threonine metabolism; Riboflavin metabolism
